Phospholipid metabolism in Nitrosopumilus piranensis

Class: Lipid metabolism. Proteins placed by automatic annotation (unreviewed entries).

Member: archaetidylinositol phosphate synthase (EC 2.7.8.39). Genes: NPIRD3C_1254 (A0A0C5BW19)
  CDP-2,3-bis-O-(phytanyl)-sn-glycerol + 1D-myo-inositol 3-phosphate = saturated 1-archaetidyl-1D-myo-inositol 3-phosphate + CMP + H(+) [RHEA:36823]
